Organism: [Enterobacter] lignolyticus SCF1. Proteins placed by automatic annotation (unreviewed entries).

Member: ethanolamine ammonia-lyase (EC 4.3.1.7). Genes: eutB (Entcl_1317, E3G9H4), eutC (Entcl_1318, E3G9H5)
  ethanolamine = acetaldehyde + NH4(+) [RHEA:15313]
Other members. Genes: Entcl_1316 (E3G9H3)

Pathway: ethanolamine degradation (amine and polyamine degradation) in [Enterobacter] lignolyticus SCF1.
